Gluconeogenesis in Diversispora epigaea

Class: Carbohydrate biosynthesis. Proteins placed by automatic annotation (unreviewed entries).

Member: triose-phosphate isomerase (EC 5.3.1.1). Genes: Glove_26g185 (A0A397JPV2)
  D-glyceraldehyde 3-phosphate = dihydroxyacetone phosphate [RHEA:18585]
Member: phosphoenolpyruvate carboxykinase (ATP) (EC 4.1.1.49). Genes: Glove_30g61 (A0A397JKC4)
  oxaloacetate + ATP = phosphoenolpyruvate + ADP + CO2 [RHEA:18617]
Member: pyruvate carboxylase (EC 6.4.1.1). Genes: Glove_173g11 (A0A397IP12)
  hydrogencarbonate + pyruvate + ATP = oxaloacetate + ADP + phosphate + H(+) [RHEA:20844]
